A KEGG organism pathway
Organism: Jannaschia sp. CCS1 (Prokaryotes > Bacteria > Alphaproteobacteria > Jannaschia)
Derived from the reference map by orthology, which does not show that the pathway is active here.

Interactions and regulation (reference wiring, genes placed by orthology)
  Key: -> activation, -| inhibition, => induced expression, =| repressed expression, --- binding, -+- dissociation, ..> indirect effect, -/- lost interaction, ... state change.
  Jann_0010 [prtC]/Jann_1557 [prtC] -| LL-37
  Jann_2450 [lpxA] -> KDO2-lipid A

Genes
  Jann_0010: hypothetical protein [K01406; EC 3.4.24.40]
  Jann_1557: hypothetical protein [K01406; EC 3.4.24.40]
  Jann_2536: N-acetylmuramoyl-L-alanine amidase [K01448; EC 3.5.1.28]
  Jann_4027: Twin-arginine translocation pathway signal [K19236]
  Jann_3170: Peptidase S1C Do [K04771; EC 3.4.21.107]
  Jann_3257: Type I secretion outer membrane protein TolC [K12340]
  Jann_2450: acyl-[acyl-carrier-protein]--UDP-N-acetylglucosamine O-acyltransferase [K00677; EC 2.3.1.129]

This pathway is Cationic antimicrobial peptide (CAMP) resistance - Jannaschia sp. CCS1.
KEGG pathway jan01503
Class: Human Diseases > Drug resistance: antimicrobial

Cationic antimicrobial peptides (CAMPs) play an important role in host defense against microbial infection and are key components of the innate immune response. These are found among all classes of life ranging from prokaryotes to humans. In addition to the natural peptides, thousands of synthetic variants have been produced. CAMPs weaken the integrity of the bacterial inner and outer membranes and subsequently kill bacterial cells. On the other hand, bacteria have developed a number of mechanisms against CAMPs. These resistance mechanisms include decreased affinity to CAMPs by substitution of anionic cell surface constituents with cationic molecules; biosynthesis and crosslinking of cell envelope components; external trapping mechanisms that bind or neutralize the CAMPs by direct secretion of proteins, or the release of CAMPs binding molecules from the host cell surface; membrane efflux pumps; and production of peptidases.
